A KEGG organism pathway
Organism: Deinococcus maricopensis (Prokaryotes > Bacteria > Deinococcota > Deinococcus)
Derived from the reference map by orthology, which does not show that the pathway is active here.

Reaction sequence 1
1) L-Glutamate => L-Glutamyl 5-phosphate. ATP + L-Glutamate <=> ADP + L-Glutamyl 5-phosphate (R00239, EC 2.7.2.11). Catalysed by glutamate 5-kinase: Deima_2366.
2) L-Glutamyl 5-phosphate => L-Glutamate 5-semialdehyde. L-Glutamate 5-semialdehyde + Orthophosphate + NADP+ <=> L-Glutamyl 5-phosphate + NADPH + H+ (R03313, EC 1.2.1.41). Catalysed by glutamate-5-semialdehyde dehydrogenase: Deima_2365.
3) L-Glutamate 5-semialdehyde <=> (S)-1-Pyrroline-5-carboxylate. L-Glutamate 5-semialdehyde <=> (S)-1-Pyrroline-5-carboxylate + H2O (R03314). Non-enzymatic.
4) (S)-1-Pyrroline-5-carboxylate <=> L-Proline. L-Proline + NADP+ <=> (S)-1-Pyrroline-5-carboxylate + NADPH + H+ (R01251, EC 1.5.1.2). Catalysed by pyrroline-5-carboxylate reductase: Deima_2639.

Reaction sequence 2
1) L-Proline => (S)-1-Pyrroline-5-carboxylate. L-Proline + Quinone <=> (S)-1-Pyrroline-5-carboxylate + Hydroquinone (R01253, EC 1.5.5.2). Catalysed by proline dehydrogenase: Deima_1365.
2) (S)-1-Pyrroline-5-carboxylate <=> L-Glutamate 5-semialdehyde. L-Glutamate 5-semialdehyde <=> (S)-1-Pyrroline-5-carboxylate + H2O (R03314). Non-enzymatic.
3) L-Glutamate 5-semialdehyde => L-Glutamate. L-Glutamate 5-semialdehyde + NADP+ + H2O <=> L-Glutamate + NADPH + H+ (R13148, EC 1.2.1.88). Catalysed by 1-pyrroline-5-carboxylate dehydrogenase: Deima_1986, Deima_1366.

Reaction sequence 3 (genes listed for only part of it)
1) L-Arginine => Agmatine. L-Arginine <=> Agmatine + CO2 (R00566, EC 4.1.1.19). Catalysed by arginine decarboxylase: Deima_1234.
2) Agmatine => Putrescine. Agmatine + H2O <=> Putrescine + Urea (R01157, EC 3.5.3.11). Catalysed by agmatinase: Deima_0514.
3) New starting compound: S-Adenosyl-L-methionine => S-Adenosylmethioninamine. S-Adenosyl-L-methionine + H+ <=> S-Adenosylmethioninamine + CO2 (R00178, EC 4.1.1.50). Catalysed by S-adenosylmethionine decarboxylase: Deima_1303.
4) S-Adenosylmethioninamine + Putrescine => Spermidine. Reaction R01920. No gene is listed for this step.

Further reactions
* N4-Acetylaminobutanal => 4-Acetamidobutanoate. N4-Acetylaminobutanal + NAD+ + H2O <=> 4-Acetamidobutanoate + NADH + H+ (R05050, EC 1.2.1.3). Catalysed by aldehyde dehydrogenase (NAD+): Deima_1008.
* (S)-1-Pyrroline-5-carboxylate <=> L-Proline. L-Proline + NAD+ <=> (S)-1-Pyrroline-5-carboxylate + NADH + H+ (R01248, EC 1.5.1.2). Catalysed by pyrroline-5-carboxylate reductase: Deima_2639.
* L-Arginine => L-Ornithine. L-Arginine + H2O <=> L-Ornithine + Urea (R00551, EC 3.5.3.1). Catalysed by arginase: Deima_0562.
* N(omega)-Hydroxyarginine => Nitric oxide. 2 N(omega)-Hydroxyarginine + Reduced flavodoxin + 2 Oxygen <=> 2 L-Citrulline + 2 Nitric oxide + Oxidized flavodoxin + 2 H2O (R11713, EC 1.14.14.47). Catalysed by nitric-oxide synthase, bacterial: Deima_0688.
* 4-Guanidinobutanamide => 4-Guanidinobutanoate. 4-Guanidinobutanamide + H2O <=> 4-Guanidinobutanoate + Ammonia (R03180, EC 3.5.1.4). Catalysed by amidase: Deima_2011, Deima_0309.
* L-Arginine => N(omega)-Hydroxyarginine. 2 L-Arginine + 2 Reduced flavodoxin + 2 Oxygen <=> 2 N(omega)-Hydroxyarginine + 2 Oxidized flavodoxin + 2 H2O (R11712, EC 1.14.14.47). Catalysed by nitric-oxide synthase, bacterial: Deima_0688.
* Agmatine => N-Carbamoylputrescine. Agmatine + H2O <=> N-Carbamoylputrescine + Ammonia (R01416, EC 3.5.3.12). Catalysed by agmatine deiminase: Deima_1020.
* N-Carbamoylputrescine => Putrescine. N-Carbamoylputrescine + H2O <=> Putrescine + CO2 + Ammonia (R01152, EC 3.5.1.53). Catalysed by N-carbamoylputrescine amidase: Deima_1022.
* 4-Aminobutyraldehyde => 4-Aminobutanoate. 4-Aminobutyraldehyde + NADP+ + H2O <=> 4-Aminobutanoate + NADPH + H+ (R01986, EC 1.2.1.3). Catalysed by aldehyde dehydrogenase (NAD+): Deima_1008.
* 4-Aminobutyraldehyde => 4-Aminobutanoate. 4-Aminobutyraldehyde + NAD+ + H2O <=> 4-Aminobutanoate + NADH + H+ (R02549, EC 1.2.1.3). Catalysed by aldehyde dehydrogenase (NAD+): Deima_1008.
* Carboxyspermidine => Spermidine. Carboxyspermidine <=> Spermidine + CO2 (R09081, EC 4.1.1.96). Catalysed by carboxynorspermidine decarboxylase: Deima_0912.
* L-Glutamate 5-semialdehyde => L-Glutamate. L-Glutamate 5-semialdehyde + NAD+ + H2O <=> L-Glutamate + NADH + H+ (R00245, EC 1.2.1.88). Catalysed by 1-pyrroline-5-carboxylate dehydrogenase: Deima_1986, Deima_1366.
* (S)-1-Pyrroline-5-carboxylate => L-Glutamate. (S)-1-Pyrroline-5-carboxylate + NAD+ + 2 H2O <=> L-Glutamate + NADH + H+ (R00707, EC 1.2.1.88). Catalysed by 1-pyrroline-5-carboxylate dehydrogenase: Deima_1986, Deima_1366.
* L-1-Pyrroline-3-hydroxy-5-carboxylate => Hydroxyproline. Hydroxyproline + NAD+ <=> L-1-Pyrroline-3-hydroxy-5-carboxylate + NADH + H+ (R03291, EC 1.5.1.2). Catalysed by pyrroline-5-carboxylate reductase: Deima_2639.
* L-1-Pyrroline-3-hydroxy-5-carboxylate => Hydroxyproline. Hydroxyproline + NADP+ <=> L-1-Pyrroline-3-hydroxy-5-carboxylate + NADPH + H+ (R03293, EC 1.5.1.2). Catalysed by pyrroline-5-carboxylate reductase: Deima_2639.
* L-4-Hydroxyglutamate semialdehyde => L-erythro-4-Hydroxyglutamate. L-erythro-4-Hydroxyglutamate + NADH + H+ <=> L-4-Hydroxyglutamate semialdehyde + NAD+ + H2O (R05051, EC 1.2.1.88). Catalysed by 1-pyrroline-5-carboxylate dehydrogenase: Deima_1986, Deima_1366.
* L-erythro-4-Hydroxyglutamate => (4R)-4-Hydroxy-2-oxoglutarate. L-erythro-4-Hydroxyglutamate + 2-Oxoglutarate <=> (4R)-4-Hydroxy-2-oxoglutarate + L-Glutamate (R05052, EC 2.6.1.1). Catalysed by aspartate aminotransferase: Deima_3079.
* L-1-Pyrroline-3-hydroxy-5-carboxylate => L-erythro-4-Hydroxyglutamate. L-1-Pyrroline-3-hydroxy-5-carboxylate + NAD+ + 2 H2O <=> L-erythro-4-Hydroxyglutamate + NADH + H+ (R04444, EC 1.2.1.88). Catalysed by 1-pyrroline-5-carboxylate dehydrogenase: Deima_1986, Deima_1366.
* L-1-Pyrroline-3-hydroxy-5-carboxylate => L-erythro-4-Hydroxyglutamate. L-1-Pyrroline-3-hydroxy-5-carboxylate + NADP+ + 2 H2O <=> L-erythro-4-Hydroxyglutamate + NADPH + H+ (R04445, EC 1.2.1.88). Catalysed by 1-pyrroline-5-carboxylate dehydrogenase: Deima_1986, Deima_1366.
* Peptide => L-Proline. Peptide + H2O <=> L-Proline + Peptide (R00135, EC 3.4.11.5). Catalysed by proline iminopeptidase: Deima_0981.
* Carboxynorspermidine => Norspermidine. Carboxynorspermidine <=> Norspermidine + CO2 (R09082, EC 4.1.1.96). Catalysed by carboxynorspermidine decarboxylase: Deima_0912.

This pathway is Arginine and proline metabolism - Deinococcus maricopensis.
KEGG pathway dmr00330
Class: Metabolism > Amino acid metabolism

Modules complete in this genome
* Proline biosynthesis, glutamate => proline (M00015)
* Proline degradation, proline => glutamate (M00970)
